1D-myo-inositol hexakisphosphate biosynthesis III (Spirodela polyrrhiza)

Organism: Panicum hallii
Source: PhalliiCyc enzyme list, placed on PMN pathways by enzyme name (computationally predicted pathway/genome database)

Identifier: PWY-4661
Synonyms: lipid-independent phytic acid biosynthesis; lipid-independent InsP6 biosynthesis; lipid-independent phytate biosynthesis; hexakisphosphate biosynthesis (lipid-independent); phytate biosynthesis
Pathway class: Phytate Biosynthesis
Linked pathways: myo-inositol -> myo-inositol biosynthesis
Evidence in the reference record: computational

Summary (from the reference record of this pathway):
General Information: Phytate (phytic acid) is the most abundant myo-inositol phosphate (hexakisphosphate) in plant cells. Phytate serves as a storage form of myo-inositol, phosphate and mineral nutrients for utilization during seed germination and seedling growth. It is deposited within single-membrane storage organelles referred to as protein bodies and is usually present as mixed complexes with minerals (K+, Mg2+, Ca2+, Fe2+, Zn2+) known as phytin [PMID 11590064, 8744268]. Up to 80% of the total seed phosphorus is stored in phytin [PMID 15700415]. Although phytate is found in large quantities in seeds, it is also present in other plant tissues and organs such as pollen, roots, tuber and turions (for review see [PMID 14568069]). The potential of phytate to form very stable complexes with mineral and proteins confers upon this molecule its notorious antinutritional properties. Humans and monogastric animals lack the hydrolytic phytases in their digestive tract. Therefore, the high concentrations of phytate in food grains and its ability to chelate mineral cations compromise mineral absorption. Undigested phytate in animal waste also contributes to eutrophication and environmental phosphorus pollution [PMID 11590064, 11906835]. Currently, little is known of the biosynthesis of phytate. There appears to be several routes of synthesis: a lipid-dependent route which uses Ins(1,4,5)P3 produced from phosphatidylinositol 4,5-biphosphate hydrolysis by phospholipase C, and a lipid-independent route relying on the phosphorylation of myo-inositol or Ins(3)P. This Pathway in Plants: To date the biosynthesis of phytate following this pathway has only been fully reported in the aquatic monocotyledonous plant Spirodela polyrhiza [PMID 8660287] and differs from that reported in the slime mould Dictyostelium discoideum (which goes via Ins(3,4,5)P3 instead of Ins(3,4,6)P3 in this pathway). The sequence of conversions from Ins(3)P1 to phytate has been evidenced by feeding radiolabeled inositol phosphates to Spirodela polyrhiza. No enzymes are available for this organism. Several enzymes have been characterized in maize where this pathway is likely to occur [PMID 15237968, 12586875, 15918884]. Ins(3)P1 can be obtained from two different routes: the conversion of glucose-6-phosphate or myo-inositol. The first reaction is performed by an Ins(3)P1 synthase (MIPS) [PMID 15237968]. The second reaction is catalyzed by a myo-inositol kinase [PMID 15918884]. The enzymes allowing the conversion of Ins(3)P1 to phytate in this pathway have not been characterized in great detail as yet. However a myo-inositol polyphosphate kinase has been detected in maize which phosphorylates Ins(3,4,5,6)P4. Unfortunately, the exact nature of the kinase activity of this enzyme is not yet know as the reaction product have not been characterized [PMID 12586875].

Reaction steps:
1. D-glucopyranose 6-phosphate => 1D-myo-inositol 3-monophosphate (EC 5.5.1.4; MYO-INOSITOL-1-PHOSPHATE-SYNTHASE-RXN)
   enzyme: inositol-3-phosphate synthase, encoded by Pahal.9G571100, Pahal.9G263800
2. myo-inositol + ATP => H+ + 1D-myo-inositol 3-monophosphate + ADP (EC 2.7.1.64; MYO-INOSITOL-1-KINASE-RXN)
   enzyme: myo-inositol 3-kinase, encoded by Pahal.9G096000
3. 1D-myo-inositol 3-monophosphate + ATP => H+ + D-myo-inositol (3,4)-bisphosphate + ADP (RXN-7202)
   no enzyme is linked to this step in the database
   follows step 1
4. D-myo-inositol (3,4)-bisphosphate + ATP => H+ + D-myo-inositol (3,4,6)-trisphosphate + ADP (RXN-7203)
   no enzyme is linked to this step in the database
5. D-myo-inositol (3,4,6)-trisphosphate + ATP => H+ + D-myo-inositol (3,4,5,6)-tetrakisphosphate + ADP (RXN-7204)
   no enzyme is linked to this step in the database
6. D-myo-inositol (3,4,5,6)-tetrakisphosphate + ATP => H+ + D-myo-inositol 1,3,4,5,6-pentakisphosphate + ADP (EC 2.7.1.134; 2.7.1.134-RXN)
   enzyme: inositol-tetrakisphosphate 1-kinase, encoded by Pahal.9G361100, Pahal.9G371000, Pahal.2G334000, Pahal.9G106100, Pahal.9G544500, Pahal.1G180600
7. ATP + D-myo-inositol 1,3,4,5,6-pentakisphosphate => ADP + phytate + H+ (EC 2.7.1.158; RXN-7163)
   enzyme: inositol-1,3,4,5,6-pentakisphosphate 2-kinase, encoded by Pahal.7G325000

Genes (10): Pahal.9G571100, Pahal.9G263800, Pahal.9G096000, Pahal.9G361100, Pahal.9G371000, Pahal.2G334000, Pahal.9G106100, Pahal.9G544500, Pahal.1G180600, Pahal.7G325000
